D-Amino acid metabolism - Torulaspora delbrueckii
KEGG pathway tdl00470
Organism: Torulaspora delbrueckii (Eukaryotes > Fungi > Ascomycetes > Saccharomycetes)
Projected from a reference pathway through KEGG orthologs, so not all of it need apply to this organism.
Class: Metabolism > Metabolism of other amino acids

Reactions
- cis-4-Hydroxy-D-proline => 1-Pyrroline-4-hydroxy-2-carboxylate. cis-4-Hydroxy-D-proline + Oxygen <=> 1-Pyrroline-4-hydroxy-2-carboxylate + Hydrogen peroxide (R04221, EC 1.4.3.3). Catalysed by D-amino-acid oxidase: TDEL0C00920 (TDEL_0C00920), TDEL0D02660 (TDEL_0D02660).
- D-Arginine => D-Ornithine. D-Arginine + H2O <=> D-Ornithine + Urea (R02458, EC 3.5.3.10). Catalysed by guanidinobutyrase / D-arginase: TDEL0B03210 (TDEL_0B03210), TDEL0G04880 (TDEL_0G04880).
- D-Ornithine => 5-Amino-2-oxopentanoic acid. D-Ornithine + H2O + Oxygen <=> 5-Amino-2-oxopentanoic acid + Ammonia + Hydrogen peroxide (R02457, EC 1.4.3.3). Catalysed by D-amino-acid oxidase: TDEL0C00920, TDEL0D02660.
- D-Arginine => 5-Guanidino-2-oxopentanoate. D-Arginine + H2O + Oxygen <=> 5-Guanidino-2-oxopentanoate + Ammonia + Hydrogen peroxide (R02923, EC 1.4.3.3). Catalysed by D-amino-acid oxidase: TDEL0C00920, TDEL0D02660.
- D-Proline => 1-Pyrroline-2-carboxylate. D-Proline + Oxygen <=> 1-Pyrroline-2-carboxylate + Hydrogen peroxide (R02894, EC 1.4.3.3). Catalysed by D-amino-acid oxidase: TDEL0C00920, TDEL0D02660.
